# Multi-process regulation > phosphatidylinositol and inositol phosphate system > biosynthesis > phosphatidylinositol kinase activities

Organism: Secale cereale
Source: MapMan bin assignment (PLAZA 5.0)

Multi-process regulation > phosphatidylinositol and inositol phosphate system > biosynthesis > phosphatidylinositol kinase activities > phosphatidylinositol 3-kinase (VPS34) (1):
GWHGASIY024535

Multi-process regulation > phosphatidylinositol and inositol phosphate system > biosynthesis > phosphatidylinositol kinase activities > phosphatidylinositol 4-kinase activities (8):
GWHGASIY039812, GWHGASIY011779, GWHGASIY026676, GWHGASIY020580, GWHGASIY018366, GWHGASIY019068, GWHGASIY014773, GWHGASIY039815

Multi-process regulation > phosphatidylinositol and inositol phosphate system > biosynthesis > phosphatidylinositol kinase activities > phosphatidylinositol 4-phosphate 5-kinase (PIP5K) (16):
GWHGASIY002781, GWHGASIY005512, GWHGASIY006722, GWHGASIY010921, GWHGASIY018306, GWHGASIY018327, GWHGASIY019686, GWHGASIY019722, GWHGASIY021005, GWHGASIY021898, GWHGASIY025362, GWHGASIY038447, GWHGASIY038908, GWHGASIY042064, GWHGASIY043189, GWHGASIY043730

Multi-process regulation > phosphatidylinositol and inositol phosphate system > biosynthesis > phosphatidylinositol kinase activities > phosphatidylinositol 3-phosphate 5-kinase (FAB1) (11):
- GWHGASIY012206
- GWHGASIY039161
- GWHGASIY020656
- GWHGASIY005701
- GWHGASIY026092
- GWHGASIY019627
- GWHGASIY020657
- GWHGASIY016869
- GWHGASIY039591
- GWHGASIY011053
- GWHGASIY007695

Multi-process regulation > phosphatidylinositol and inositol phosphate system > biosynthesis > phosphatidylinositol kinase activities > phosphatidylinositol 3,5-bisphosphate biosynthesis scaffold protein (VAC14) (1):
- GWHGASIY038225

Identifier: 27.5.1.4
Parent bin: Multi-process regulation > phosphatidylinositol and inositol phosphate system > biosynthesis
Child terms with annotated genes: Multi-process regulation > phosphatidylinositol and inositol phosphate system > biosynthesis > phosphatidylinositol kinase activities > phosphatidylinositol 3-kinase (VPS34) (1); Multi-process regulation > phosphatidylinositol and inositol phosphate system > biosynthesis > phosphatidylinositol kinase activities > phosphatidylinositol 4-kinase activities (8); Multi-process regulation > phosphatidylinositol and inositol phosphate system > biosynthesis > phosphatidylinositol kinase activities > phosphatidylinositol 4-phosphate 5-kinase (PIP5K) (16); Multi-process regulation > phosphatidylinositol and inositol phosphate system > biosynthesis > phosphatidylinositol kinase activities > phosphatidylinositol 3-phosphate 5-kinase (FAB1) (11); Multi-process regulation > phosphatidylinositol and inositol phosphate system > biosynthesis > phosphatidylinositol kinase activities > phosphatidylinositol 3,5-bisphosphate biosynthesis scaffold protein (VAC14) (1)
